L-lysine biosynthesis via DAP pathway in Liquorilactobacillus mali KCTC 3596 = DSM 20444

Class: Amino-acid biosynthesis. Proteins placed by automatic annotation (unreviewed entries).

Sub-pathway: (S)-tetrahydrodipicolinate from L-aspartate
Step 1 of 4: aspartate kinase (EC 2.7.2.4). Genes: FD00_GL002258 (J0KYD9)
  L-aspartate + ATP = 4-phospho-L-aspartate + ADP [RHEA:23776]
Step 2 of 4: aspartate-semialdehyde dehydrogenase (EC 1.2.1.11). Genes: asd (FD00_GL002208, J0URI8)
  L-aspartate 4-semialdehyde + phosphate + NADP(+) = 4-phospho-L-aspartate + NADPH + H(+) [RHEA:24284]
Step 3 of 4: 4-hydroxy-tetrahydrodipicolinate synthase (EC 4.3.3.7). Genes: dapA (FD00_GL002207, A0A0R2E5W8)
  L-aspartate 4-semialdehyde + pyruvate = (2S,4S)-4-hydroxy-2,3,4,5-tetrahydrodipicolinate + H2O + H(+) [RHEA:34171]
Step 4 of 4: 4-hydroxy-tetrahydrodipicolinate reductase (EC 1.17.1.8). Genes: dapB (FD00_GL002169, J1F1S6)
  (S)-2,3,4,5-tetrahydrodipicolinate + NAD(+) + H2O = (2S,4S)-4-hydroxy-2,3,4,5-tetrahydrodipicolinate + NADH + H(+) [RHEA:35323]
  (S)-2,3,4,5-tetrahydrodipicolinate + NADP(+) + H2O = (2S,4S)-4-hydroxy-2,3,4,5-tetrahydrodipicolinate + NADPH + H(+) [RHEA:35331]

Sub-pathway: LL-2,6-diaminopimelate from (S)-tetrahydrodipicolinate (acetylase route)
Step 1 of 3: tetrahydrodipicolinate N-acetyltransferase (EC 2.3.1.89). Genes: dapH (FD00_GL000491, J0UUB8)
  (S)-2,3,4,5-tetrahydrodipicolinate + acetyl-CoA + H2O = L-2-acetamido-6-oxoheptanedioate + CoA [RHEA:13085]
Step 3 of 3: N-acetyldiaminopimelate deacetylase (EC 3.5.1.47). Genes: FD00_GL000492 (J1F574)
  N-acetyl-(2S,6S)-2,6-diaminopimelate + H2O = (2S,6S)-2,6-diaminopimelate + acetate [RHEA:20405]

Sub-pathway: LL-2,6-diaminopimelate from (S)-tetrahydrodipicolinate (succinylase route)
Step 3 of 3: succinyl-diaminopimelate desuccinylase (EC 3.5.1.18). Genes: FD00_GL001910 (J0L1F9), FD00_GL000416 (J1F481), FD00_GL001553 (A0A0R2E411)
  N-succinyl-(2S,6S)-2,6-diaminopimelate + H2O = (2S,6S)-2,6-diaminopimelate + succinate [RHEA:22608]

Sub-pathway: DL-2,6-diaminopimelate from LL-2,6-diaminopimelate
Step 1 of 1: diaminopimelate epimerase (EC 5.1.1.7). Genes: dapF (FD00_GL002241, J1F1Q4)
  (2S,6S)-2,6-diaminopimelate = meso-2,6-diaminopimelate [RHEA:15393]

Sub-pathway: L-lysine from DL-2,6-diaminopimelate
Step 1 of 1: diaminopimelate decarboxylase (EC 4.1.1.20). Genes: lysA (FD00_GL000339, A0A0R2E1V0)
  meso-2,6-diaminopimelate + H(+) = L-lysine + CO2 [RHEA:15101]
